Taurine and hypotaurine metabolism - Rickettsia massiliae MTU5
KEGG pathway rms00430
Organism: Rickettsia massiliae MTU5 (Prokaryotes > Bacteria > Alphaproteobacteria > Rickettsia)
Derived from the reference map by orthology, which does not show that the pathway is active here.
Class: Metabolism > Metabolism of other amino acids

Reactions:
L-Glutamate => 2-Oxoglutarate. L-Glutamate + NAD+ + H2O <=> 2-Oxoglutarate + Ammonia + NADH + H+ (R00243, EC 1.4.1.2). Catalysed by glutamate dehydrogenase: RMA_1197.
